Protein biosynthesis > translation initiation > Pre-Initiation Complex (PIC) module > eIF2 Met-tRNA binding factor activity > eIF2-regulatory factor (eIF5C)
Triticum turgidum, MapMan bin assignment (PLAZA 5.0)

Identifier: 17.4.1.2.4
Parent bin: Protein biosynthesis > translation initiation > Pre-Initiation Complex (PIC) module > eIF2 Met-tRNA binding factor activity

Genes assigned to this bin (2):
- TRITD4Av1G110200
- TRITD4Bv1G077320
